Organism: Pisum sativum
Source: MapMan bin assignment (PLAZA 5.0)

Genes assigned to this bin (2):
- Psat3g112360
- Psat7g007520

MapMan bin: Nutrient uptake > metal homeostasis > iron > iron storage > iron transporter (VIT)
Identifier: 25.4.2.4.3
Parent bin: Nutrient uptake > metal homeostasis > iron > iron storage
